Pathway: One carbon pool by folate - Caldicellulosiruptor saccharolyticus
KEGG pathway csc00670
Organism: Caldicellulosiruptor saccharolyticus (Prokaryotes > Bacteria > other Bacillota > Caldicellulosiruptor)
Genes are placed on KEGG's reference pathway by orthology. The organism may not use every step.
Class: Metabolism > Metabolism of cofactors and vitamins

C1-unit interconversion, prokaryotes (module M00140, complete in this genome)
(1) Tetrahydrofolate <=> 5,10-Methylenetetrahydrofolate. 5,10-Methylenetetrahydrofolate + Glycine + H2O <=> Tetrahydrofolate + L-Serine (R00945, EC 2.1.2.1). Catalysed by glycine hydroxymethyltransferase: Csac_2061.
(2) 5,10-Methylenetetrahydrofolate <=> 5,10-Methenyltetrahydrofolate. 5,10-Methylenetetrahydrofolate + NADP+ <=> 5,10-Methenyltetrahydrofolate + NADPH (R01220, EC 1.5.1.5). Catalysed by methylenetetrahydrofolate dehydrogenase (NADP+) / methenyltetrahydrofolate cyclohydrolase: Csac_2142.
(3) 5,10-Methenyltetrahydrofolate <=> 10-Formyltetrahydrofolate. 5,10-Methenyltetrahydrofolate + H2O <=> 10-Formyltetrahydrofolate + H+ (R01655, EC 3.5.4.9). Catalysed by methylenetetrahydrofolate dehydrogenase (NADP+) / methenyltetrahydrofolate cyclohydrolase: Csac_2142.
(4) 10-Formyltetrahydrofolate <=> Tetrahydrofolate. Tetrahydrofolate + Formate + ATP <=> ADP + Orthophosphate + 10-Formyltetrahydrofolate (R00943, EC 6.3.4.3). Catalysed by formate--tetrahydrofolate ligase: Csac_1224.

Further reactions
5-Methyltetrahydrofolate <=> Tetrahydrofolate. 5-Methyltetrahydrofolate + L-Homocysteine <=> Tetrahydrofolate + L-Methionine (R00946, EC 2.1.1.13). Catalysed by methionine synthase / methylenetetrahydrofolate reductase (NADH): Csac_1165.
5,10-Methylenetetrahydrofolate <=> Tetrahydrofolate. 5,10-Methylenetetrahydrofolate + dUMP + NADPH + H+ <=> Tetrahydrofolate + dTMP + NADP+ (R06613, EC 2.1.1.148). Catalysed by thymidylate synthase (FAD): Csac_1367.
5,10-Methylenetetrahydrofolate => 5-Methyltetrahydrofolate. 5-Methyltetrahydrofolate + NAD+ <=> 5,10-Methylenetetrahydrofolate + NADH + H+ (R07168, EC 1.5.1.54). Catalysed by methionine synthase / methylenetetrahydrofolate reductase (NADH): Csac_1165.
Folinic acid => 5,10-Methenyltetrahydrofolate. ATP + Folinic acid + H+ <=> ADP + Orthophosphate + 5,10-Methenyltetrahydrofolate (R02301, EC 6.3.3.2). Catalysed by 5-formyltetrahydrofolate cyclo-ligase: Csac_1825.
5,10-Methenyltetrahydrofolate => Tetrahydrofolate. 5'-Phosphoribosylglycinamide + 5,10-Methenyltetrahydrofolate + H2O <=> 5'-Phosphoribosyl-N-formylglycinamide + Tetrahydrofolate (R04326, EC 2.1.2.2). Catalysed by phosphoribosylglycinamide formyltransferase 1: Csac_1993.
10-Formyltetrahydrofolate => Tetrahydrofolate. L-Methionyl-tRNA + 10-Formyltetrahydrofolate <=> Tetrahydrofolate + N-Formylmethionyl-tRNA (R03940, EC 2.1.2.9). Catalysed by methionyl-tRNA formyltransferase: Csac_2081.
10-Formyltetrahydrofolate <=> Tetrahydrofolate. 10-Formyltetrahydrofolate + 5'-Phosphoribosylglycinamide <=> Tetrahydrofolate + 5'-Phosphoribosyl-N-formylglycinamide (R04325, EC 2.1.2.2). Catalysed by phosphoribosylglycinamide formyltransferase 1: Csac_1993.
10-Formyltetrahydrofolate <=> Tetrahydrofolate. 10-Formyltetrahydrofolate + 1-(5'-Phosphoribosyl)-5-amino-4-imidazolecarboxamide <=> Tetrahydrofolate + 1-(5'-Phosphoribosyl)-5-formamido-4-imidazolecarboxamide (R04560, EC 2.1.2.3). Catalysed by phosphoribosylaminoimidazolecarboxamide formyltransferase / IMP cyclohydrolase: Csac_1992.

Modules complete in this genome
C1-unit interconversion, prokaryotes (M00140)
